# RNA > regulation of transcription > MADS box transcription factor family

Organism: Physcomitrium patens
Source: MapMan bin assignment (MapMan 3, cosmoss V1.6)

Genes assigned to this bin (32):
Pp1s118_161V6.1, Pp1s118_209V6.1, Pp1s118_209V6.2, Pp1s122_126V6.1, Pp1s163_69V6.1, Pp1s163_70V6.1, Pp1s163_73V6.1, Pp1s209_130V6.1, Pp1s209_130V6.2, Pp1s209_130V6.3, Pp1s235_50V6.1, Pp1s267_56V6.1, Pp1s26_90V6.1, Pp1s273_51V6.1, Pp1s313_41V6.1, Pp1s34_373V6.1, Pp1s34_376V6.1, Pp1s37_353V6.1, Pp1s3_505V6.1, Pp1s3_506V6.1, Pp1s55_280V6.1, Pp1s55_284V6.1, Pp1s55_304V6.1, Pp1s55_304V6.2, Pp1s55_304V6.3,
Pp1s75_27V6.1, Pp1s81_202V6.1, Pp1s88_174V6.1, Pp1s8_101V6.1, Pp1s8_95V6.1, Pp1s90_121V6.1, Pp1s90_121V6.2

Identifier: 27.3.24
Parent bin: RNA > regulation of transcription
